GDP-L-fucose biosynthesis via de novo pathway in Trichlorobacter lovleyi SZ

Class: Nucleotide-sugar biosynthesis. Proteins placed by automatic annotation (unreviewed entries).

Sub-pathway: GDP-L-fucose from GDP-alpha-D-mannose
Step 2 of 2: GDP-L-fucose synthase (EC 1.1.1.271). Genes: fcl (Glov_2751, B3E7E7)
  GDP-beta-L-fucose + NADP(+) = GDP-4-dehydro-alpha-D-rhamnose + NADPH + H(+) [RHEA:18885]
